Organism: Paracoccus alkenifer. Proteins placed by automatic annotation (unreviewed entries).

Sub-pathway: cob(II)yrinate a,c-diamide from precorrin-2 (aerobic route)
Step 9 of 10: hydrogenobyrinic acid a,c-diamide synthase (glutamine-hydrolyzing) (EC 6.3.5.9). Genes: cobB (SAMN04488075_0262, A0A1H6JJZ5)
  hydrogenobyrinate + 2 L-glutamine + 2 ATP + 2 H2O = hydrogenobyrinate a,c-diamide + 2 L-glutamate + 2 ADP + 2 phosphate + 2 H(+) [RHEA:12544]

Sub-pathway: adenosylcobalamin from cob(II)yrinate a,c-diamide
Step 2 of 7: corrinoid adenosyltransferase (EC 2.5.1.17). Genes: SAMN04488075_0274 (A0A1H6JC94), SAMN04488075_0105 (A0A1H6NS53)
  2 cob(II)alamin + reduced [electron-transfer flavoprotein] + 2 ATP = 2 adenosylcob(III)alamin + 2 triphosphate + oxidized [electron-transfer flavoprotein] + 3 H(+) [RHEA:28671]
  2 cob(II)yrinate a,c diamide + reduced [electron-transfer flavoprotein] + 2 ATP = 2 adenosylcob(III)yrinate a,c-diamide + 2 triphosphate + oxidized [electron-transfer flavoprotein] + 3 H(+) [RHEA:11528]
Step 5 of 7: adenosylcobinamide-phosphate guanylyltransferase (EC 2.7.7.62); adenosylcobinamide kinase (EC 2.7.1.156). Genes: SAMN04488075_0280 (A0A1H6JLE9)
  adenosylcob(III)inamide phosphate + GTP + H(+) = adenosylcob(III)inamide-GDP + diphosphate [RHEA:22712]
  adenosylcob(III)inamide + GTP = adenosylcob(III)inamide phosphate + GDP + H(+) [RHEA:15765]
  adenosylcob(III)inamide + ATP = adenosylcob(III)inamide phosphate + ADP + H(+) [RHEA:15769]
Step 7 of 7: adenosylcobinamide-GDP ribazoletransferase (EC 2.7.8.26). Genes: cobS (SAMN04488075_0282, A0A1H6JKY0)
  alpha-ribazole 5'-phosphate + adenosylcob(III)inamide-GDP = adenosylcob(III)alamin 5'-phosphate + GMP + H(+) [RHEA:23560]
  alpha-ribazole + adenosylcob(III)inamide-GDP = adenosylcob(III)alamin + GMP + H(+) [RHEA:16049]

Not placed at a step:
Member: threonine-phosphate decarboxylase (EC 4.1.1.81). Genes: SAMN04488075_0276 (A0A1H6JBY0)
  O-phospho-L-threonine + H(+) = (R)-1-aminopropan-2-yl phosphate + CO2 [RHEA:11492]
Other members. Genes: SAMN04488075_0269 (A0A1H6JBV6), cobD (SAMN04488075_0277, A0A1H6JD87), SAMN04488075_0263 (A0A1H6JGM3), SAMN04488075_0267 (A0A1H6JGT2), SAMN04488075_0266 (A0A1H6JIL5), SAMN04488075_0265 (A0A1H6JK96), SAMN04488075_0268 (A0A1H6JKE5), cobQ (SAMN04488075_0275, A0A1H6JKS6)

Pathway: adenosylcobalamin biosynthesis (cofactor biosynthesis) in Paracoccus alkenifer.
